Phospholipid metabolism in Terriglobus saanensis SP1PR4

Class: Lipid metabolism. Proteins placed by automatic annotation (unreviewed entries).

Member: acyl phosphate:glycerol-3-phosphate acyltransferase (EC 2.3.1.275). Genes: plsY (AciPR4_3137, E8V6U3)
  an acyl phosphate + sn-glycerol 3-phosphate = a 1-acyl-sn-glycero-3-phosphate + phosphate [RHEA:34075]
Member: phosphate acyltransferase (EC 2.3.1.274). Genes: plsX (AciPR4_0321, E8V1G3)
  a fatty acyl-[ACP] + phosphate = an acyl phosphate + holo-[ACP] [RHEA:42292]
